Pathway: Nitrotoluene degradation - Deferribacter desulfuricans
KEGG pathway ddf00633
Organism: Deferribacter desulfuricans (Prokaryotes > Bacteria > Deferribacterota > Deferribacter)
Genes are placed on KEGG's reference pathway by orthology. The organism may not use every step.
Class: Metabolism > Xenobiotics biodegradation and metabolism

## Reactions
  2,4-Diamino-6-nitrotoluene <=> 2,4-Diamino-6-hydroxylaminotoluene (R08034, EC 1.12.99.6). Catalysed by anaerobic carbon-monoxide dehydrogenase iron sulfur subunit: DEFDS_0246; hydrogenase large subunit: DEFDS_0076; hydrogenase small subunit: DEFDS_0077.
